A KEGG organism pathway
Organism: Gardnerella vaginalis HMP9231 (Prokaryotes > Bacteria > Actinomycetota > Gardnerella)
Projected from a reference pathway through KEGG orthologs, so not all of it need apply to this organism.

[Reactions]
UDP-N-acetyl-D-glucosamine + di-trans,poly-cis-Undecaprenyl phosphate => N-Acetyl-alpha-D-glucosaminyl-diphospho-ditrans,octacis-undecaprenol. UDP-N-acetyl-D-glucosamine + di-trans,poly-cis-Undecaprenyl phosphate <=> N-Acetyl-alpha-D-glucosaminyl-diphospho-ditrans,octacis-undecaprenol + UMP (R12859, EC 2.7.8.33). Catalysed by UDP-GlcNAc:undecaprenyl-phosphate/decaprenyl-phosphate GlcNAc-1-phosphate transferase: HMPREF9231_0627.
UDP-D-glucose + 1,2-Diacyl-sn-glycerol => alpha-Glc-DAG. UDP-D-glucose + 1,2-Diacyl-sn-glycerol <=> UDP + alpha-Glc-DAG (R12902, EC 2.4.1.337). Catalysed by 1,2-diacylglycerol 3-alpha-glucosyltransferase: HMPREF9231_1010.

The pathway described above: Teichoic acid biosynthesis - Gardnerella vaginalis HMP9231
KEGG pathway gvh00552
Class: Metabolism > Glycan biosynthesis and metabolism
